Phosphatidylethanolamine biosynthesis in Neisseria canis

Class: Phospholipid metabolism. Proteins placed by automatic annotation (unreviewed entries).

Sub-pathway: phosphatidylethanolamine from CDP-diacylglycerol
Step 2 of 2: phosphatidylserine decarboxylase (EC 4.1.1.65). Genes: psd (NCTC10296_02338, A0A1X3CYL5)
  a 1,2-diacyl-sn-glycero-3-phospho-L-serine + H(+) = a 1,2-diacyl-sn-glycero-3-phosphoethanolamine + CO2 [RHEA:20828]
